Cellulose degradation in Fusarium mangiferae

Class: Glycan metabolism. Proteins placed by automatic annotation (unreviewed entries).

Other members. Genes: FMAN_01845 (A0A1L7SEF5), FMAN_06587 (A0A1L7SHY2), FMAN_01906 (A0A1L7SMF7), FMAN_01616 (A0A1L7SQF8), FMAN_04956 (A0A1L7SZD8), FMAN_13665 (A0A1L7TAT8), FMAN_13387 (A0A1L7TBC4), FMAN_13441 (A0A1L7TBL7), FMAN_03510 (A0A1L7TGG0), FMAN_13989 (A0A1L7TLF4), FMAN_09886 (A0A1L7TUD3), FMAN_14772 (A0A1L7U071), FMAN_08101 (A0A1L7U2W4), FMAN_15009 (A0A1L7U9F7), FMAN_13016 (A0A1L7UBI7), FMAN_11839 (A0A1L7UGU7), FMAN_14413 (A0A1L7UHK9)
